A KEGG organism pathway
Organism: Methanospirillum hungatei (Prokaryotes > Archaea > Methanobacteriota > Methanospirillum)
The steps and any description are KEGG's general ones. This genome's genes are matched to them by orthology.

## Reaction sequence 1
1) Acetyl-CoA => Pyruvate. 2 Reduced ferredoxin + Acetyl-CoA + CO2 + 2 H+ <=> 2 Oxidized ferredoxin + Pyruvate + CoA (R01196, EC 1.2.7.1, 1.2.7.11). Catalysed by pyruvate ferredoxin oxidoreductase alpha subunit: Mhun_0452, Mhun_2395; pyruvate ferredoxin oxidoreductase beta subunit: Mhun_0453, Mhun_2396; pyruvate ferredoxin oxidoreductase delta subunit: Mhun_0451, Mhun_2393; pyruvate ferredoxin oxidoreductase gamma subunit: Mhun_0450, Mhun_2394; 2-oxoglutarate/2-oxoacid ferredoxin oxidoreductase subunit alpha: Mhun_0092, Mhun_2992; 2-oxoglutarate/2-oxoacid ferredoxin oxidoreductase subunit beta: Mhun_0093, Mhun_2993.
2) Pyruvate => Oxaloacetate. ATP + Pyruvate + HCO3- <=> ADP + Orthophosphate + Oxaloacetate (R00344, EC 6.4.1.1). Catalysed by pyruvate carboxylase subunit A: Mhun_3190; pyruvate carboxylase subunit B: Mhun_3189.
3) Oxaloacetate => (S)-Malate. (S)-Malate + NAD+ <=> Oxaloacetate + NADH + H+ (R00342, EC 1.1.1.37). Catalysed by malate dehydrogenase: Mhun_1155, Mhun_2343.
4) (S)-Malate <=> Fumarate. (S)-Malate <=> Fumarate + H2O (R01082, EC 4.2.1.2). Catalysed by fumarate hydratase subunit alpha: Mhun_0089; fumarate hydratase subunit beta: Mhun_0090.
5) Fumarate <=> Succinate. Fumarate + Coenzyme M + Coenzyme B <=> Succinate + Coenzyme M 7-mercaptoheptanoylthreonine-phosphate heterodisulfide (R10660, EC 1.3.4.1). Catalysed by fumarate reductase (CoM/CoB) subunit A: Mhun_3053; fumarate reductase (CoM/CoB) subunit B: Mhun_3052.
6) Succinate => Succinyl-CoA. ATP + Succinate + CoA <=> ADP + Orthophosphate + Succinyl-CoA (R00405, EC 6.2.1.5). Catalysed by succinyl-CoA synthetase alpha subunit: Mhun_0096; succinyl-CoA synthetase beta subunit: Mhun_0095.
7) Succinyl-CoA => 2-Oxoglutarate. 2 Reduced ferredoxin + Succinyl-CoA + CO2 + 2 H+ <=> 2 Oxidized ferredoxin + 2-Oxoglutarate + CoA (R01197, EC 1.2.7.11, 1.2.7.3). Catalysed by 2-oxoglutarate/2-oxoacid ferredoxin oxidoreductase subunit alpha: Mhun_0092, Mhun_2992; 2-oxoglutarate/2-oxoacid ferredoxin oxidoreductase subunit beta: Mhun_0093, Mhun_2993; 2-oxoglutarate ferredoxin oxidoreductase subunit delta: Mhun_0091; 2-oxoglutarate ferredoxin oxidoreductase subunit gamma: Mhun_0094.

## Reaction sequence 2 (genes listed for only part of it)
1) Acetyl-CoA => Pyruvate. Reaction R01196 (Mhun_0452, Mhun_2395, Mhun_0453, Mhun_2396, Mhun_0451, Mhun_2393, Mhun_0450, Mhun_2394, Mhun_0092, Mhun_2992, Mhun_0093, Mhun_2993), as in step 1 of reaction sequence 1.
2) Pyruvate => Phosphoenolpyruvate. ATP + Pyruvate + H2O <=> AMP + Phosphoenolpyruvate + Orthophosphate (R00199, EC 2.7.9.2). Catalysed by pyruvate, water dikinase: Mhun_2610. Alternatively: ATP + Pyruvate + Orthophosphate <=> AMP + Phosphoenolpyruvate + Diphosphate (R00206, EC 2.7.9.1). Catalysed by pyruvate, orthophosphate dikinase: Mhun_1141.
3) Phosphoenolpyruvate => Oxaloacetate. Orthophosphate + Oxaloacetate <=> H2O + Phosphoenolpyruvate + CO2 (R00345, EC 4.1.1.31). Catalysed by phosphoenolpyruvate carboxylase: Mhun_0174.
Alternative to steps 2-3: Pyruvate => Oxaloacetate. Reaction R00344 (Mhun_3190, Mhun_3189), as in step 2 of reaction sequence 1.
4) Oxaloacetate => (S)-Malate. Reaction R00342 (Mhun_1155, Mhun_2343), as in step 3 of reaction sequence 1.
5) (S)-Malate <=> Fumarate. Reaction R01082 (Mhun_0089, Mhun_0090), as in step 4 of reaction sequence 1.
6) Fumarate <=> Succinate. Reaction R02164 or R00402. No gene is listed for this step.
7) Succinate => Succinyl-CoA. Reaction R00405 (Mhun_0096, Mhun_0095), as in step 6 of reaction sequence 1.
8) Succinyl-CoA => 2-Oxoglutarate. Reaction R01197 (Mhun_0092, Mhun_2992, Mhun_0093, Mhun_2993, Mhun_0091, Mhun_0094), as in step 7 of reaction sequence 1.
9) 2-Oxoglutarate => Isocitrate. Reaction R00267. No gene is listed for this step.
10) Isocitrate => cis-Aconitate. Reaction R01900. No gene is listed for this step.
11) cis-Aconitate => Citrate. Reaction R01325. No gene is listed for this step.
12) Citrate => (3S)-Citryl-CoA. Reaction R01322. No gene is listed for this step.
13) (3S)-Citryl-CoA => Oxaloacetate + Acetyl-CoA. Reaction R00354. No gene is listed for this step.

## Further reactions
Acetoacetyl-CoA => Acetyl-CoA. 2 Acetyl-CoA <=> CoA + Acetoacetyl-CoA (R00238, EC 2.3.1.9). Catalysed by acetyl-CoA C-acetyltransferase: Mhun_0150.
CO2 => CO. CO + H2O + 2 Oxidized ferredoxin <=> CO2 + 2 Reduced ferredoxin + 2 H+ (R07157, EC 1.2.7.4). Catalysed by anaerobic carbon-monoxide dehydrogenase iron sulfur subunit: Mhun_1271; anaerobic carbon-monoxide dehydrogenase catalytic subunit: Mhun_1272.
10-Formyltetrahydrofolate => 5,10-Methenyltetrahydrofolate. 5,10-Methenyltetrahydrofolate + H2O <=> 10-Formyltetrahydrofolate + H+ (R01655, EC 3.5.4.9). Catalysed by methylenetetrahydrofolate dehydrogenase (NADP+) / methenyltetrahydrofolate cyclohydrolase: Mhun_0022.
5,10-Methenyltetrahydrofolate => 5,10-Methylenetetrahydrofolate. 5,10-Methylenetetrahydrofolate + NADP+ <=> 5,10-Methenyltetrahydrofolate + NADPH (R01220, EC 1.5.1.5). Catalysed by methylenetetrahydrofolate dehydrogenase (NADP+) / methenyltetrahydrofolate cyclohydrolase: Mhun_0022.
CO + 5-Methyltetrahydrofolate => Acetyl-CoA + Tetrahydrofolate. Tetrahydrofolate + Acetyl-CoA <=> 5-Methyltetrahydrofolate + CoA + CO (R10243, EC 2.1.1.258, 2.3.1.169). Catalysed by acetyl-CoA decarbonylase/synthase, CODH/ACS complex subunit delta: Mhun_0687; acetyl-CoA decarbonylase/synthase, CODH/ACS complex subunit gamma: Mhun_0686.
Acetate => Acetyl-CoA. ATP + Acetate + CoA <=> AMP + Diphosphate + Acetyl-CoA (R00235, EC 6.2.1.1). Catalysed by acetyl-CoA synthetase: Mhun_0352, Mhun_0567, Mhun_0592, Mhun_1721, Mhun_2392.

Name of this pathway: Carbon fixation pathways in prokaryotes - Methanospirillum hungatei
KEGG pathway mhu00720
Class: Metabolism > Energy metabolism

Carbon fixation is an important pathway for autotrophs living in various environments. Plants and cyanobacteria fix CO2 as organic compounds using solar energy mainly by the reductive pentose phosphate cycle (also called Calvin cycle, Calvin-Benson cycle, or Calvin-Benson-Bassham cycle). There are, at least, five additional carbon fixation pathways known to exist in autotrophic bacteria and archaea, which differ in reducing compounds, energy source, and oxygen sensitivity of enzymes. (i) The reductive citric acid cycle (Arnon-Buchanan cycle) is found in microaerophiles and anaerobes, such as green sulfur bacteria. In one complete turn of this cycle, four molecules of CO2 are fixed by the enzymes that are sensitive to oxygen, resulting in the production of one molecule of oxaloacetate, which is itself an intermediate of the cycle. (ii) The reductive acetyl-CoA pathway (Wood-Ljungdahl pathway) is found in strictly anaerobic bacteria and archaea (Proteobacteria, Planctomycetes, Spirochaetes, and Euryarchaeota), some of which are methane-forming. A bifunctional enzyme, carbon monoxide dehydrogenase/acetyl-CoA synthase, catalyzes the reactions from CO2 to CO and from CO2 to a methyl group, and then to generate acetyl-CoA. (iii) The 3-hydroxypropionate bicycle is found in some green non-sulphur bacteria of the family Chloroflexaceae. In one complete turn of this bicycle, three molecules of bicarbonate are converted into one molecule of pyruvate. In addition, this bicycle provides the secondary benefit of useful intermediates for biosynthesis: acetyl-CoA, glyoxylate, and succinyl-CoA. (iv) The hydroxypropionate-hydroxybutyrate cycle is found in aerobic Crenarchaeota, Acidianus, Metallosphaera, and Sulfolobales. Some of the intermediates and the carboxylation reactions are the same as in the 3-hydroxypropionate bicycle. One complete turn of this cycle generates two molecules of acetyl-CoA, one of which is reutilized in the the cycle and the other is removed for cell material biosynthesis. (v) The dicarboxylate-hydroxybutyrate cycle was named after its intermediates: succinate (a kind of dicarboxylate) and hydroxybutyrate. This cycle has been found only in Ignicoccus hospitals, a strictly anaerobic hyperthermophilic archaea. Recent genome study suggests that this cycle may exist in Desulfurococcales (to which Ignicoccus belongs) and Thermoproteales (a taxon close to the origin of archaea). The first half of the cycle, from acetyl-CoA to succinate-CoA, corresponds to the reductive citric acid cycle and the latter half of the cycle, from succinate-CoA to two molecules of acetyl-CoA, corresponds to the hydroxypropionate-hydroxybutyrate cycle.

## Modules complete in this genome
Incomplete reductive citrate cycle, acetyl-CoA => oxoglutarate (M00620)
